Fatty acid metabolism in Ancylostoma caninum

Class: Lipid metabolism. Proteins placed by automatic annotation (unreviewed entries).

Other members. Genes: ANCCAN_00728 (A0A368H9B5)
